Organism: Veillonella parvula DSM 2008, genome GCF_000024945.1 (Negativicutes); 9 of 18 orthologous groups of one pathway present.

- GpsA, Glycerol-3-phosphate dehydrogenase (COG0240; EC 1.1.1.94): VPAR_RS04230 (WP_012864301.1, 332 aa)
- GldA, Glycerol dehydrogenase (COG0371; EC 1.1.1.6): VPAR_RS08150 (WP_012864830.1, 357 aa)
- Dxr, 1-deoxy-D-xylulose 5-phosphate reductoisomerase (COG0743; EC 1.1.1.267): VPAR_RS04375 (WP_012864318.1, 381 aa)
- IspA, Geranylgeranyl pyrophosphate synthase (COG0142; EC 2.5.1.10): VPAR_RS04665 (WP_012864361.1, 292 aa), VPAR_RS06325 (WP_012864608.1, 323 aa)
- IspD, 2-C-methyl-D-erythritol 4-phosphate cytidylyltransferase (COG1211; EC 2.7.7.60): VPAR_RS00150 (WP_012863641.1, 239 aa), VPAR_RS03420 (WP_012864177.1, 240 aa), VPAR_RS05145 (WP_012864443.1, 391 aa)
- IspE, 4-diphosphocytidyl-2-C-methyl-D-erythritol 2-phosphate synthase (COG1947; EC 2.7.1.148): VPAR_RS07920 (WP_012864797.1, 298 aa)
- IspF, 2-C-methyl-D-erythritol 2,4-cyclodiphosphate synthase (COG0245; EC 4.6.1.12): VPAR_RS05145 (WP_012864443.1, 391 aa)
- IspG, 4-hydroxy-3-methylbut-2-enyl diphosphate synthase IspG/GcpE (COG0821; EC 1.17.7.1;EC 1.17.7.3): VPAR_RS04385 (WP_004695704.1, 361 aa)
- IspH, 4-Hydroxy-3-methylbut-2-enyl diphosphate reductase IspH (COG0761; EC 1.17.7.4): VPAR_RS04215 (WP_012864298.1, 632 aa)
Not found in this genome: GlpA (COG0578), DAK1 (COG2376), PksG (COG3425), HMG1 (COG1257), ERG12 (COG1577), ERG8 (COG3890), MVD1 (COG3407), Idi (COG1443), LldD (COG1304)

Pathway or system: Isoprenoid biosynthesis.
